Pathway: Viral life cycle - HIV-1 - Acinetobacter lactucae
KEGG pathway alc03250
Organism: Acinetobacter lactucae (Prokaryotes > Bacteria > other Gammaproteobacteria > Acinetobacter)
The steps and any description are KEGG's general ones. This genome's genes are matched to them by orthology.
Class: Genetic Information Processing > Information processing in viruses

[Genes]
- OTEC02_18725: peptidylprolyl isomerase A [K03767; EC 5.2.1.8]
